Csnk1d
Organism: Rattus norvegicus (translated from human by orthology)
Modification: phosphorylation
Protein name: Casein kinase I isoform delta

Substrates and sites (the sources may list a subunit or partner of the modifying enzyme):
Axin1: Ser46 [SIGNOR; PMID 12000790]
Bace1: Ser498 [HPRD, KEA, PhosphoSite, SIGNOR, phosphoELM; PMID 11278841, 11860271]
Cdh1: Ser844 [KEA, PhosphoSite, SIGNOR, phosphoELM; PMID 17353278]
Cdk5: Ser159 [HPRD, KEA, PhosphoSite, SIGNOR, phosphoELM; PMID 10500146]
Ctnnb1: Ser45 [HPRD, KEA, NCI-PID, PhosphoSite, SIGNOR, phosphoELM; PMID 11818547, 11955436, 12000790, 12114015, 10023673, 10488109, 14966280, 9312064, 9482734]
Dck: Ser11 [HPRD, PhosphoSite]
Fmr1: Ser478 [PhosphoSite]
Foxo1: Ser316 [NCI-PID, PhosphoSite; PMID 11980723]; Ser319 [NCI-PID, PhosphoSite; PMID 11980723]
Gja1: Ser325 [HPRD, KEA, PhosphoSite, SIGNOR; PMID 12270943]; Ser328 [HPRD, KEA, PhosphoSite, SIGNOR; PMID 12270943]; Ser330 [HPRD, KEA, PhosphoSite, SIGNOR; PMID 12270943, 18578522]
Hif1a: Ser247 [SIGNOR; PMID 20699359]
Mapt: Ser388 [SIGNOR; PMID 14761950]; Ser513 [PhosphoSite, SIGNOR; PMID 14761950]; Thr516 [PhosphoSite, SIGNOR; PMID 14761950]; Ser707 [PhosphoSite, SIGNOR; PMID 14761950]; Ser715 [PhosphoSite, SIGNOR; PMID 14761950]
Mdm2: Ser258 [PhosphoSite]
Nfatc3: Thr205 [KEA; PMID 9630228]; Ser208 [KEA; PMID 9630228]; Thr211 [KEA; PMID 9630228]; Ser212 [KEA; PMID 9630228]; Ser216 [KEA; PMID 9630228]
Per2: Ser482 [SIGNOR; PMID 30425162]; Ser662 [HPRD, PhosphoSite, phosphoELM]; Ser668 [HPRD, PhosphoSite]; Ser693 [PhosphoSite]; Ser697 [PhosphoSite]; Ser971 [HPRD, KEA, PhosphoSite; PMID 16097765]
Prkd2: Ser244 [PhosphoSite, dbPTM; PMID 17962809]
Psen2: Ser7 [HPRD, KEA, PhosphoSite, SIGNOR, phosphoELM; PMID 8972483]; Ser9 [HPRD, KEA, PhosphoSite, SIGNOR, phosphoELM; PMID 8972483]; Ser19 [HPRD, KEA, PhosphoSite, SIGNOR, phosphoELM; PMID 20068231, 8972483]; Ser327 [HPRD, KEA, PhosphoSite, SIGNOR, phosphoELM; PMID 9558331, 9990034]; Ser330 [HPRD, KEA, PhosphoSite, SIGNOR, phosphoELM; PMID 9558331, 9990034]; Ser335 [HPRD, KEA, PhosphoSite, SIGNOR, phosphoELM; PMID 9558331]
Slc18a2: Ser512 [KEA; PMID 9045708]; Ser514 [KEA; PMID 9045708]
Snca: Ser129 [HPRD, PhosphoSite, phosphoELM; PMID 10617630, 10852916]
Tp53: Ser4 [PhosphoSite]; Ser6 [PhosphoSite]; Ser9 [HPRD, PhosphoSite, phosphoELM]; Thr18 [HPRD, KEA, NCI-PID, PhosphoSite, SIGNOR, phosphoELM; PMID 10606744, 10673501, 10747897, 10951572, 11551930, 11709713, 11883897, 17570479, 10734067]; Ser20 [HPRD, PhosphoSite, SIGNOR, phosphoELM; PMID 10606744, 10734067]
Uhrf1: Ser95 [PhosphoSite, SIGNOR; PMID 23297342]
Wee1: Ser212 [PhosphoSite, SIGNOR; PMID 24817118]
Yap1: Ser366 [SIGNOR; PMID 23431053, 24715453]; Ser369 [SIGNOR; PMID 23431053, 24715453]; Ser385 [PhosphoSite, SIGNOR; PMID 23431053, 24715453]; Ser402 [HPRD, PhosphoSite, SIGNOR; PMID 23431053, 24715453]; Ser405 [SIGNOR; PMID 23431053, 24715453]
Ywhaq: Ser232 [KEA; PMID 16045749, 17081983, 9360956, 98030561]